Organism: Aquabacterium lacunae. Proteins placed by automatic annotation (unreviewed entries).

Member: molybdopterin synthase (EC 2.8.1.12). Genes: EYS42_05755 (A0A4Q9H1K5)
  2 [molybdopterin-synthase sulfur-carrier protein]-C-terminal-Gly-aminoethanethioate + cyclic pyranopterin phosphate + H2O = molybdopterin + 2 [molybdopterin-synthase sulfur-carrier protein]-C-terminal Gly-Gly + 2 H(+) [RHEA:26333]
Member: molybdopterin adenylyltransferase (EC 2.7.7.75). Genes: EYS42_03895 (A0A4V2JFS1)
  molybdopterin + ATP + H(+) = adenylyl-molybdopterin + diphosphate [RHEA:31331]
Member: molybdopterin molybdotransferase (EC 2.10.1.1). Genes: EYS42_05765 (A0A4Q9H514)
  adenylyl-molybdopterin + molybdate = Mo-molybdopterin + AMP + H(+) [RHEA:35047]
Member: GTP 3',8-cyclase (EC 4.1.99.22). Genes: moaA (EYS42_14110, A0A4Q9GWH4)
  GTP + AH2 + S-adenosyl-L-methionine = (8S)-3',8-cyclo-7,8-dihydroguanosine 5'-triphosphate + 5'-deoxyadenosine + L-methionine + A + H(+) [RHEA:49576]
Member: cyclic pyranopterin monophosphate synthase (EC 4.6.1.17). Genes: moaC (EYS42_11425, A0A4Q9GZM3)
  (8S)-3',8-cyclo-7,8-dihydroguanosine 5'-triphosphate = cyclic pyranopterin phosphate + diphosphate [RHEA:49580]

Pathway: molybdopterin biosynthesis (cofactor biosynthesis) in Aquabacterium lacunae.
